Toll Like Receptor 5 (TLR5) Cascade

Organism: Canis familiaris
Source: Reactome R-CFA-168176; GO: toll-like receptor 5 signaling pathway (GO:0034146)

Inferred computationally, by protein orthology, from the curated human pathway; names of forms and residue numbers follow that pathway's proteins.

PMID: 11489966, 11323673

Part of: Toll-like Receptor Cascades
Contains the pathways:
- MyD88 cascade initiated on plasma membrane

Genes (sub-pathways included) (73): A0A8I3NUE4, A0A8I3PFZ3, A0A8I3PGB2, AGER, ALPK1, APP, ATF1, ATF2, CASP8, CHUK, CREB1, DUSP3, DUSP4, DUSP6, ECSIT, FOS, HMGB1, IKBKB, IKBKG, IRAK1, IRAK2, JUN, LOC119877539, LOC119877641, LRRC14, MAP2K3, MAP2K4, MAP2K6, MAP2K7, MAP3K1, MAP3K7, MAPK1, MAPK10, MAPK11, MAPK14, MAPK3, MAPK7, MAPK8, MAPK9, N4BP1, NFKB2, NFKBIA, NFKBIB, NKIRAS1, NLRC5, NLRX1, NOD1, NOD2, PELI1, PELI2, PELI3, PPP2CA, PPP2CB, PPP2R1A, PPP2R1B, PPP2R5D, RELA, RIPK2, RPS27A, RPS6KA1, RPS6KA2, RPS6KA5, S100A12, TAB1, TAB2, TAB3, TIFA, TRAF2, TRAF6, UBA52, UBE2V1, USP14, USP18